# RrC6794_p1 targets

Organism: Raphanus raphanistrum
Source: PlantRegMap
Method: promoter scan with the factor's binding motif, no further support

Genes with the motif in their promoter (646):
RrC83_p2, RrC7260_p1, RrC409_p3, RrC1165_p2, RrC12792_p1, RrC17534_p1, RrC28221_p1, RrC1561_p2, RrC1023_p4, RrC8414_p1, RrC5816_p2, RrC555_p5, RrC198_p8, RrC6931_p1, RrC11367_p1, RrC1584_p4, RrC6344_p1, RrC81_p8, RrC11355_p2, RrC6260_p2, RrC12762_p1, RrC156_p6, RrC7480_p1, RrC13682_p3, RrC6669_p1,
RrC1904_p6, RrC12947_p1, RrC1885_p4, RrC2624_p5, RrC1072_p2, RrC16456_p1, RrC11669_p1, RrC966_p5, RrC10922_p2, RrC5376_p3, RrC44607_p1, RrC1906_p2, RrC10151_p2, RrC18379_p1, RrC307_p5, RrC17190_p1, RrC5490_p2, RrC7017_p1, RrC12592_p1, RrC28_p11, RrC7286_p1, RrC1330_p2, RrC3310_p1, RrC1874_p3, RrC6326_p1,
RrC9211_p2, RrC10647_p1, RrC1706_p1, RrC6428_p1, RrC14150_p1, RrC16079_p1, RrC17745_p1, RrC303_p6, RrC1198_p4, RrC7184_p1, RrC771_p2, RrC2302_p1, RrC11644_p2, RrC8705_p1, RrC1175_p4, RrC261_p7, RrC8867_p3, RrC13768_p1, RrC1095_p5, RrC1616_p3, RrC5551_p2, RrC20224_p1, RrC414_p2, RrC23439_p2, RrC40695_p1,
RrC12900_p1, RrC3258_p5, RrC3696_p2, RrC10487_p1, RrC1609_p3, RrC3893_p2, RrC7341_p1, RrC719_p6, RrC4879_p1, RrC1489_p8, RrC13983_p1, RrC3703_p1, RrC3296_p1, RrC3000_p2, RrC5892_p4, RrC3955_p2, RrC5446_p1, RrC2184_p4, RrC375_p2, RrC4799_p3, RrC3682_p2, RrC7782_p1, RrC4651_p1, RrC10438_p2, RrC30012_p1,
RrC4929_p3, RrC17582_p2, RrC6245_p1, RrC1198_p3, RrC6704_p2, RrC851_p1, RrC30373_p1, RrC2750_p4, RrC13689_p1, RrC8153_p1, RrC17961_p1, RrC371_p3, RrC1358_p2, RrC181_p2, RrC6082_p3, RrC7851_p1, RrC1999_p3, RrC2502_p3, RrC11336_p1, RrC16701_p1, RrC180_p5, RrC4541_p2, RrC8205_p1, RrC4035_p1, RrC4744_p1,
RrC21292_p1, RrC8164_p2, RrC428_p8, RrC6822_p1, RrC13227_p1, RrC23_p6, RrC13544_p2, RrC1147_p4, RrC19558_p1, RrC4199_p3, RrC1468_p4, RrC5595_p2, RrC10843_p1, RrC789_p2, RrC15402_p2, RrC5611_p1, RrC2631_p2, RrC1327_p3, RrC327_p6, RrC5270_p1, RrC3095_p2, RrC8106_p1, RrC6637_p2, RrC10795_p2, RrC16239_p1,
RrC5923_p2, RrC3586_p5, RrC481_p7, RrC737_p5, RrC5814_p1, RrC446_p1, RrC6930_p1, RrC416_p2, RrC2111_p2, RrC11381_p1, RrC9802_p3, RrC21745_p1, RrC6339_p2, RrC1471_p1, RrC769_p5, RrC8_p11, RrC15597_p1, RrC4336_p2, RrC13519_p1, RrC36791_p1, RrC100_p4, RrC315_p6, RrC4085_p1, RrC1020_p1, RrC14951_p1,
RrC10240_p1, RrC12651_p1, RrC5789_p1, RrC1428_p5, RrC2432_p1, RrC8322_p1, RrC7270_p2, RrC17442_p1, RrC2305_p4, RrC4474_p4, RrC3221_p1, RrC9507_p2, RrC21094_p1, RrC13987_p1, RrC2285_p2, RrC942_p3, RrC18714_p1, RrC3850_p2, RrC1521_p4, RrC1684_p2, RrC2049_p4, RrC31336_p1, RrC441_p5, RrC309_p5, RrC374_p4,
RrC1559_p1, RrC8091_p2, RrC5996_p1, RrC1690_p1, RrC3715_p1, RrC9497_p2, RrC23799_p1, RrC3258_p4, RrC3743_p2, RrC9986_p1, RrC7303_p3, RrC13542_p1, RrC9281_p2, RrC15250_p1, RrC10200_p2, RrC8074_p2, RrC5238_p2, RrC13187_p1, RrC23776_p1, RrC5147_p2, RrC63_p9, RrC9638_p1, RrC13163_p1, RrC3334_p1, RrC552_p2,
RrC1480_p1, RrC1060_p5, RrC2893_p3, RrC12039_p1, RrC12231_p3, RrC1010_p6, RrC8456_p2, RrC25279_p1, RrC4541_p3, RrC9690_p1, RrC1931_p2, RrC4541_p1, RrC372_p9, RrC3648_p2, RrC823_p8, RrC7210_p1, RrC432_p6, RrC5504_p2, RrC32961_p1, RrC1933_p2, RrC4664_p1, RrC12253_p1, RrC3947_p1, RrC4487_p1, RrC15980_p1,
RrC4823_p2, RrC8474_p1, RrC204_p5, RrC915_p1, RrC261_p6, RrC791_p1, RrC23771_p1, RrC134_p8, RrC2848_p2, RrC979_p1, RrC1886_p3, RrC32117_p1, RrC11231_p1, RrC2137_p2, RrC500_p7, RrC7476_p1, RrC2884_p5, RrC2778_p2, RrC3608_p2, RrC11474_p2, RrC6291_p1, RrC471_p7, RrC2300_p2, RrC1755_p3, RrC7629_p3,
RrC9563_p1, RrC1246_p1, RrC340_p11, RrC3729_p1, RrC5924_p1, RrC4102_p1, RrC18210_p1, RrC1591_p1, RrC12455_p1, RrC407_p10, RrC4899_p1, RrC6015_p1, RrC25042_p1, RrC1342_p2, RrC877_p3, RrC238_p2, RrC2277_p4, RrC1639_p1, RrC7955_p1, RrC2791_p1, RrC201_p7, RrC6114_p2, RrC7819_p1, RrC6383_p2, RrC3528_p2,
RrC94_p5, RrC650_p7, RrC445_p3, RrC58_p6, RrC3204_p3, RrC53_p6, RrC630_p2, RrC779_p8, RrC8827_p1, RrC2634_p3, RrC15142_p1, RrC7688_p2, RrC1078_p8, RrC1469_p3, RrC794_p4, RrC4007_p2, RrC8870_p1, RrC6257_p2, RrC8066_p2, RrC46389_p1, RrC321_p5, RrC1681_p4, RrC7267_p1, RrC4126_p3, RrC15280_p2,
RrC15328_p1, RrC15790_p1, RrC6801_p1, RrC2281_p1, RrC4398_p1, RrC498_p1, RrC3863_p1, RrC9608_p2, RrC4850_p2, RrC10078_p2, RrC99_p4, RrC15372_p1, RrC1895_p2, RrC3044_p1, RrC3666_p4, RrC23348_p1, RrC533_p2, RrC1850_p2, RrC11024_p1, RrC6583_p2, RrC25_p9, RrC3816_p1, RrC372_p10, RrC46757_p1, RrC11567_p1,
RrC3103_p5, RrC873_p4, RrC21654_p1, RrC346_p4, RrC2390_p1, RrC13686_p1, RrC8211_p2, RrC180_p3, RrC3031_p3, RrC5633_p1, RrC134_p1, RrC3093_p2, RrC3284_p4, RrC285_p6, RrC2030_p4, RrC1159_p2, RrC191_p1, RrC7560_p1, RrC3740_p3, RrC27305_p1, RrC3492_p2, RrC4375_p1, RrC950_p3, RrC4039_p2, RrC2461_p5,
RrC147_p2, RrC579_p1, RrC2943_p2, RrC8454_p1, RrC1758_p4, RrC5584_p1, RrC789_p3, RrC6047_p1, RrC495_p5, RrC5412_p2, RrC5238_p1, RrC5177_p2, RrC2368_p3, RrC4183_p2, RrC18982_p1, RrC15584_p1, RrC194_p2, RrC1963_p2, RrC6793_p1, RrC1156_p4, RrC1487_p4, RrC9524_p1, RrC21148_p1, RrC2514_p2, RrC24059_p1,
RrC4378_p2, RrC1565_p2, RrC120_p8, RrC1023_p5, RrC11211_p2, RrC10474_p1, RrC4964_p1, RrC5421_p1, RrC3674_p3, RrC296_p8, RrC4150_p3, RrC3454_p2, RrC1635_p1, RrC4943_p2, RrC27157_p1, RrC21126_p1, RrC5356_p2, RrC2312_p1, RrC1420_p6, RrC12528_p1, RrC85_p8, RrC1937_p1, RrC9728_p1, RrC5907_p1, RrC12155_p2,
RrC13135_p1, RrC8164_p1, RrC17737_p1, RrC60_p3, RrC490_p7, RrC2517_p1, RrC482_p2, RrC1064_p2, RrC6583_p1, RrC13385_p1, RrC19372_p1, RrC33501_p1, RrC14231_p1, RrC5832_p2, RrC4561_p3, RrC13680_p1, RrC11_p12, RrC7672_p1, RrC7180_p2, RrC12685_p2, RrC1719_p1, RrC4000_p5, RrC10533_p1, RrC1437_p4, RrC1654_p1,
RrC10851_p1, RrC10749_p1, RrC271_p2, RrC34239_p1, RrC287_p2, RrC8348_p2, RrC4826_p2, RrC1113_p6, RrC1739_p2, RrC7777_p1, RrC1858_p4, RrC1034_p8, RrC16_p15, RrC1430_p2, RrC7137_p3, RrC16284_p1, RrC2806_p5, RrC8548_p1, RrC13508_p1, RrC5060_p3, RrC176_p11, RrC22685_p1, RrC4642_p1, RrC13083_p1, RrC13415_p1,
RrC1647_p2, RrC5090_p1, RrC1034_p7, RrC11880_p2, RrC14759_p1, RrC3957_p2, RrC17488_p2, RrC50_p6, RrC52_p8, RrC484_p10, RrC13132_p3, RrC227_p8, RrC377_p1, RrC3824_p1, RrC3164_p2, RrC376_p2, RrC4226_p2, RrC362_p1, RrC1687_p1, RrC340_p7, RrC7402_p1, RrC1874_p2, RrC10193_p1, RrC771_p3, RrC8836_p1,
RrC15052_p1, RrC20770_p1, RrC5886_p2, RrC3_p12, RrC9996_p1, RrC1161_p6, RrC4764_p2, RrC10323_p1, RrC635_p4, RrC6431_p1, RrC3771_p3, RrC13987_p2, RrC947_p4, RrC2978_p1, RrC1374_p1, RrC11672_p2, RrC454_p4, RrC4984_p1, RrC5642_p3, RrC1842_p1, RrC45_p12, RrC1672_p3, RrC9847_p6, RrC1235_p1, RrC9233_p4,
RrC2595_p4, RrC10890_p2, RrC561_p1, RrC71_p5, RrC2374_p2, RrC12761_p1, RrC8506_p3, RrC12782_p2, RrC10556_p1, RrC7909_p1, RrC21479_p1, RrC4683_p1, RrC2601_p1, RrC2378_p4, RrC9562_p2, RrC4232_p3, RrC969_p1, RrC394_p11, RrC14084_p1, RrC25746_p1, RrC15189_p1, RrC4285_p2, RrC4455_p2, RrC1355_p3, RrC1454_p3,
RrC24682_p1, RrC22765_p1, RrC241_p8, RrC3631_p2, RrC7451_p1, RrC5484_p1, RrC5869_p2, RrC133_p7, RrC1951_p3, RrC5929_p1, RrC3204_p2, RrC1995_p2, RrC6319_p3, RrC15733_p1, RrC13653_p2, RrC9059_p2, RrC719_p4, RrC1972_p2, RrC515_p5, RrC262_p2, RrC2831_p1, RrC7091_p1, RrC5043_p3, RrC3565_p3, RrC1051_p6,
RrC3495_p1, RrC1719_p2, RrC5248_p1, RrC200_p5, RrC5742_p4, RrC1176_p1, RrC199_p7, RrC4945_p1, RrC28109_p1, RrC732_p8, RrC24406_p2, RrC4794_p1, RrC1698_p4, RrC10287_p1, RrC26138_p1, RrC5614_p2, RrC1244_p5, RrC14827_p2, RrC2271_p1, RrC154_p4, RrC9668_p1, RrC938_p6, RrC10631_p1, RrC3066_p2, RrC2047_p3,
RrC5687_p1, RrC1779_p2, RrC12638_p2, RrC6260_p1, RrC3612_p2, RrC1251_p1, RrC1111_p7, RrC11120_p2, RrC54_p2, RrC1910_p4, RrC13909_p1, RrC2539_p3, RrC6678_p1, RrC2737_p2, RrC10556_p2, RrC5744_p2, RrC3894_p1, RrC27142_p1, RrC7023_p2, RrC2445_p6, RrC6081_p1, RrC619_p5, RrC413_p11, RrC4160_p2, RrC7993_p1,
RrC2743_p1, RrC3674_p1, RrC3395_p2, RrC1703_p1, RrC8666_p2, RrC109_p9, RrC2075_p1, RrC22293_p1, RrC28524_p1, RrC3073_p2, RrC18248_p1, RrC40_p11, RrC1472_p5, RrC17293_p1, RrC5857_p2, RrC2305_p2, RrC3771_p2, RrC16939_p1, RrC3918_p1, RrC3807_p4, RrC5885_p2
